Gut microbiome atlas model msp_1053: Benzoate degradation
Organism: unclassified Clostridiales Family XIII. Incertae Sedis (metagenomic species pangenome msp_1053)
4 reactions.
The model file names no subsystems; reactions are grouped by the subsystem or pathway that their identifiers have in BiGG, VMH, KEGG or MetaCyc, so a group may be only a fragment of its pathway.

1. (S)-3-Hydroxybutanoyl-CoA:NADP+ oxidoreductase, EC 1.1.1.157
   NADPH + H+ + Acetoacetyl-CoA → NADP + (S)-3-Hydroxybutyryl-CoA  (cytosol)

2. 4-Carboxymuconolactone carboxy-lyase, EC 4.1.1.44
   H+ + 4-Carboxymuconolactone ⇌ CO2 + 3-oxoadipate-enol-lactone  (cytosol)

3. 4-Carboxymethylbut-3-en-4-olide enol-lactonohydrolase, EC 3.1.1.24
   H2O + 3-oxoadipate-enol-lactone → H+ + 3-Oxoadipate  (cytosol)

4. rxn03864, EC 1.1.1.-
   NADH + H+ + 2-Oxocyclohexane-1-carbonyl-CoA → NAD + 2-Hydroxycyclohexane-1-carboxyl-CoA  (cytosol)